A KEGG organism pathway
Organism: Mycobacterium paragordonae (Prokaryotes > Bacteria > Actinomycetota > Mycobacterium)
Projected from a reference pathway through KEGG orthologs, so not all of it need apply to this organism.

[Reactions]
- L-Glutamate => L-Glutamyl 5-phosphate. ATP + L-Glutamate <=> ADP + L-Glutamyl 5-phosphate (R00239, EC 2.7.2.11). Catalysed by glutamate 5-kinase: C0J29_20975.
- L-Glutamyl 5-phosphate => L-Glutamate 5-semialdehyde. L-Glutamate 5-semialdehyde + Orthophosphate + NADP+ <=> L-Glutamyl 5-phosphate + NADPH + H+ (R03313, EC 1.2.1.41). Catalysed by glutamate-5-semialdehyde dehydrogenase: C0J29_20925.

Name of this pathway: Carbapenem biosynthesis - Mycobacterium paragordonae
KEGG pathway mpag00332
Class: Metabolism > Biosynthesis of other secondary metabolites
